Lipopolysaccharide biosynthesis in Granulicella aggregans

Class: Bacterial outer membrane biogenesis. Proteins placed by automatic annotation (unreviewed entries).

Member: 3-deoxy-8-phosphooctulonate synthase (EC 2.5.1.55). Genes: HDF16_001456 (A0A7W7ZCC9)
  D-arabinose 5-phosphate + phosphoenolpyruvate + H2O = 3-deoxy-alpha-D-manno-2-octulosonate-8-phosphate + phosphate [RHEA:14053]
